# SNARE interactions in vesicular transport - Larus michahellis (yellow-legged gull)
KEGG pathway lmic04130
Organism: Larus michahellis (yellow-legged gull) (Eukaryotes > Animals > Birds > other Neoaves)
Genes are placed on KEGG's reference pathway by orthology. The organism may not use every step.
Only part of this genome's gene assignments is listed here.
Class: Genetic Information Processing > Folding, sorting and degradation

[Interactions and regulation (reference wiring, genes placed by orthology)]
  VAMP1 group (VAMP1, VAMP3, 141736897 [VAMP2], 141744975 [VAMP2]) activates the complex of SNAP23 + STX3 group (STX3, STX2, 141737133 [STX1A], 141735322 [STX1B_2_3], 141748945 [STX1B_2_3]).
  VAMP4 activates the complex of SNAP23 + STX3 group.
  VAMP4 activates the complex of STX16 + STX6 + VTI1B.
  YKT6 activates the complex of VTI1B + STX8 + STX7.
  BET1 activates the complex of SEC22B + GOSR2 + STX5.
  SEC22B activates the complex of BNIP1 + USE1 + STX18.

[Genes]
  141737133: syntaxin-1A [K04560]
  141735322: syntaxin-1B isoform X1 [K08486]
  STX3 (141741644): (RefSeq) syntaxin-3 isoform X1 [K08486]
  141748945: syntaxin-1A homolog [K08486]
  STX2 (141750959): (RefSeq) syntaxin-2 isoform X1 [K08486]
  STX11 (141740068): (RefSeq) syntaxin-11 [K08487]
  STX19 (141747492): (RefSeq) syntaxin-19 [K08487]
  STX7 (141740990): (RefSeq) syntaxin-7 [K08488]
  STX16 (141750294): (RefSeq) syntaxin-16 isoform X1 [K08489]
  STX5 (141735367): (RefSeq) syntaxin-5 [K08490]
  STX17 (141739358): (RefSeq) syntaxin-17 [K08491]
  STX18 (141743440): (RefSeq) syntaxin-18 [K08492]
  VTI1B (141742488): (RefSeq) vesicle transport through interaction with t-SNAREs homolog 1B [K08493]
  GOSR1 (141746936): (RefSeq) Golgi SNAP receptor complex member 1 isoform X1 [K08495]
  GOSR2 (141732757): (RefSeq) Golgi SNAP receptor complex member 2 isoform X1 [K08496]
  BNIP1 (141749816): (RefSeq) vesicle transport protein SEC20 [K08497]
  STX6 (141747604): (RefSeq) syntaxin-6 [K08498]
  STX8 (141751089): (RefSeq) syntaxin-8 isoform X1 [K08501]
  BET1 (141738771): (RefSeq) BET1 homolog [K08504]
  USE1 (141734282): (RefSeq) vesicle transport protein USE1 [K08507]
  SNAP23 (141742428): (RefSeq) synaptosomal-associated protein 23 [K08508]
  SNAP29 (141750785): (RefSeq) synaptosomal-associated protein 29 [K08509]
  VAMP1 (141745411): (RefSeq) vesicle-associated membrane protein 1 [K08510]
  VAMP8 (141733312): (RefSeq) vesicle-associated membrane protein 8 [K08512]
  VAMP4 (141747444): (RefSeq) vesicle-associated membrane protein 4 [K08513]
  VAMP7 (141748929): (RefSeq) vesicle-associated membrane protein 7 [K08515]
  YKT6 (141733491): (RefSeq) synaptobrevin homolog YKT6 [K08516]
  SEC22B (141747694): (RefSeq) vesicle-trafficking protein SEC22b [K08517]
  141736897: vesicle-associated membrane protein 2-like [K13504]
  141744975: vesicle-associated membrane protein 2-like [K13504]
  VAMP3 (141751905): (RefSeq) vesicle-associated membrane protein 3 [K13505]
